Heme A biosynthesis in Novosphingobium fluoreni

Class: Porphyrin-containing compound metabolism. Proteins placed by automatic annotation (unreviewed entries).

Sub-pathway: heme A from heme O
Step 1 of 1: heme a synthase (EC 1.17.99.9). Genes: ctaA (GGR39_000354, A0A7W6C1I8)
  Fe(II)-heme o + 2 A + H2O = Fe(II)-heme a + 2 AH2 [RHEA:63388]
